# Biosynthesis of siderophore group nonribosomal peptides - Xanthomonas fragariae
KEGG pathway xfr01053
Organism: Xanthomonas fragariae (Prokaryotes > Bacteria > other Gammaproteobacteria > Xanthomonas)
Projected from a reference pathway through KEGG orthologs, so not all of it need apply to this organism.
Class: Metabolism > Metabolism of terpenoids and polyketides

Reactions
- 2,3-Dihydroxybenzoate => Enterochelin. 6 ATP + 3 2,3-Dihydroxybenzoate + 3 L-Serine <=> Enterochelin + 6 AMP + 6 Diphosphate (R07644, EC 6.3.2.14). Catalysed by L-serine---[L-seryl-carrier protein] ligase: BER92_18470.
